Gut microbiome atlas model msp_0240: Selenocompound metabolism
Organism: unclassified Oscillospiraceae (metagenomic species pangenome msp_0240)
6 reactions.
The model file names no subsystems; reactions are grouped by the subsystem or pathway that their identifiers have in BiGG, VMH, KEGG or MetaCyc, so a group may be only a fragment of its pathway.

1. Selenomethionine methanethiol-lyase (deaminating) (rxn03263), EC 4.4.1.11
   H2O + Selenomethionine <=> NH3 + 2-Oxobutyrate + Methaneselenol  (cytosol)

2. O-Succinyl-L-homoserine succinate-lyase (adding cysteine) (rxn03383), EC 2.5.1.48
   Selenocysteine + O-Succinylhomoserine <=> Succinate + H+ + Selenocystathionine  (cytosol)

3. Selenocystathionine L-homocysteine-lyase (deaminating) (rxn03379), EC 4.4.1.8
   H2O + Selenocystathionine => NH3 + Pyruvate + Selenohomocysteine  (cytosol)

4. O-Phosphorylhomoserine succinate-lyase (adding cysteine) (rxn06820), EC 2.5.1.48
   Selenocysteine + O-Phosphorylhomoserine <=> Phosphate + H+ + Selenocystathionine  (cytosol)

5. Hydrogen selenide:NADP+ oxidoreductase (rxn11571), EC 1.8.1.-
   3 NADPH + 3 H+ + Selenite => 3 H2O + 3 NADP + Selenide  (cytosol)

6. ATP:selenide, water phosphotransferase (rxn02569), EC 2.7.9.3
   H2O + ATP + Selenide <=> Phosphate + AMP + 2 H+ + Selenophosphate  (cytosol)